Organism: Alloyangia pacifica YSBP01, genome GCF_003111685.1 (Alphaproteobacteria); 9 of 11 orthologous groups of one pathway present.

- Gdh, Glucose 1-dehydrogenase (COG1063; EC 1.1.1.47): CEW88_RS18215 (WP_108969501.1, 347 aa), CEW88_RS19200 (WP_108969974.1, 340 aa), CEW88_RS20345 (WP_108970191.1, 335 aa), CEW88_RS20780 (WP_108970270.1, 350 aa)
- Gld, Glucose 1-dehydrogenase (COG2303; EC 1.1.5.9): CEW88_RS00105 (WP_108964139.1, 521 aa), CEW88_RS13375 (WP_108967946.1, 608 aa), CEW88_RS16135 (WP_108968853.1, 554 aa), CEW88_RS17255 (WP_108969216.1, 552 aa), CEW88_RS18085 (WP_159099658.1, 501 aa)
- Gnl, Gluconolactonase (COG3386; EC 3.1.1.17): CEW88_RS14260 (WP_108968239.1, 291 aa), CEW88_RS16960 (WP_108969120.1, 309 aa)
- GntF, Gluconate kinase (COG1070; EC 2.7.1.12): CEW88_RS07945 (WP_108965727.1, 482 aa), CEW88_RS10785 (WP_159099591.1, 484 aa), CEW88_RS14150 (WP_108968204.1, 471 aa), CEW88_RS18385 (WP_108969545.1, 483 aa), CEW88_RS20280 (WP_108970180.1, 509 aa)
- Gad, Gluconate dehydratase (COG4948; EC 4.2.1.39): CEW88_RS05330 (WP_108965024.1, 377 aa), CEW88_RS13350 (WP_108967937.1, 321 aa), CEW88_RS17525 (WP_108969302.1, 423 aa), CEW88_RS18770 (WP_108969662.1, 369 aa), CEW88_RS23445 (WP_108970807.1, 391 aa)
- CutA, Glyceraldehyde dehydrogenase large chain (COG1529; EC 1.2.99.8): CEW88_RS03200 (WP_108964653.1, 763 aa), CEW88_RS03930 (WP_108964779.1, 766 aa), CEW88_RS07170 (WP_108965459.1, 786 aa), CEW88_RS16740 (WP_217626453.1, 746 aa), CEW88_RS21395 (WP_108970376.1, 724 aa), CEW88_RS23315 (WP_108970775.1, 731 aa)
- CutB, Glyceraldehyde dehydrogenase medium chain (COG1319; EC 1.2.99.8): CEW88_RS07175 (WP_108965461.1, 261 aa), CEW88_RS16735 (WP_108969048.1, 341 aa), CEW88_RS23320 (WP_108970776.1, 340 aa)
- CutC, Glyceraldehyde dehydrogenase small chain (COG2080; EC 1.2.99.8): CEW88_RS03935 (WP_108964780.1, 150 aa), CEW88_RS07165 (WP_108965457.1, 161 aa), CEW88_RS16730 (WP_108969046.1, 166 aa), CEW88_RS21400 (WP_108970377.1, 152 aa), CEW88_RS23325 (WP_108970777.1, 168 aa)
- GckA, Glycerate 2-kinase (COG2379; EC 2.7.1.165): CEW88_RS06205 (WP_108965176.1, 422 aa)
Not found in this genome: GntK (COG3265), GarK (COG1929)

Pathway or system: Non-phosphorylated Entner-Doudoroff pathway.
